Butanoate metabolism - Marinilactibacillus sp. 15R
KEGG pathway marr00650
Organism: Marinilactibacillus sp. 15R (Prokaryotes > Bacteria > Bacilli > Marinilactibacillus)
The steps and any description are KEGG's general ones. This genome's genes are matched to them by orthology.
Class: Metabolism > Carbohydrate metabolism

## Reactions
  Acetyl-CoA <=> Acetoacetyl-CoA. 2 Acetyl-CoA <=> CoA + Acetoacetyl-CoA (R00238, EC 2.3.1.9). Catalysed by acetyl-CoA C-acetyltransferase: BKP56_03625.
  Acetoacetyl-CoA + Acetyl-CoA => (S)-3-Hydroxy-3-methylglutaryl-CoA. (S)-3-Hydroxy-3-methylglutaryl-CoA + CoA <=> Acetyl-CoA + H2O + Acetoacetyl-CoA (R01978, EC 2.3.3.10). Catalysed by hydroxymethylglutaryl-CoA synthase: BKP56_03620.
  Succinate semialdehyde => Succinate. Succinate semialdehyde + NAD+ + H2O <=> Succinate + NADH + H+ (R00713, EC 1.2.1.16). Catalysed by succinate-semialdehyde dehydrogenase / glutarate-semialdehyde dehydrogenase: BKP56_03310.
  Succinate semialdehyde => Succinate. Succinate semialdehyde + NADP+ + H2O <=> Succinate + NADPH + H+ (R00714, EC 1.2.1.16, 1.2.1.79). Catalysed by succinate-semialdehyde dehydrogenase / glutarate-semialdehyde dehydrogenase: BKP56_03310.
  Pyruvate => Acetyl-CoA. Acetyl-CoA + Formate <=> CoA + Pyruvate (R00212, EC 2.3.1.54). Catalysed by formate C-acetyltransferase: BKP56_09615.
  Butanal => Butanoyl-CoA. Butanal + CoA + NAD+ <=> Butanoyl-CoA + NADH + H+ (R01172, EC 1.2.1.10). Catalysed by acetaldehyde dehydrogenase / alcohol dehydrogenase: BKP56_09610.
  Crotonoyl-CoA => Butanoyl-CoA. Butanoyl-CoA + NAD+ <=> Crotonoyl-CoA + NADH + H+ (R01171, EC 1.3.1.44). Catalysed by enoyl-[acyl-carrier protein] reductase / trans-2-enoyl-CoA reductase (NAD+): BKP56_02675.
  Glutaconyl-1-CoA => Crotonoyl-CoA. Glutaconyl-1-CoA <=> Crotonoyl-CoA + CO2 (R03028, EC 1.3.8.6, 7.2.4.5). Catalysed by carboxybiotin decarboxylase: BKP56_01555; glutaconyl-CoA/methylmalonyl-CoA decarboxylase subunit gamma: BKP56_01560; glutaconyl-CoA/methylmalonyl-CoA decarboxylase subunit delta: BKP56_01565.
